RNA polymerase in Candidatus Contubernalis alkalaceticus Z-7904

Genome GCF_022558445.1 (Other_Bacillota); 7 of 16 orthologous groups present.

- RpoA, DNA-directed RNA polymerase, alpha subunit/40 kD subunit (COG0202): HUE98_RS02020 (WP_241422223.1, 315 aa)
- RpoB, DNA-directed RNA polymerase, beta subunit/140 kD subunit (COG0085): HUE98_RS01840 (WP_241422190.1, 1286 aa)
- RpoC, DNA-directed RNA polymerase, beta' subunit/160 kD subunit (COG0086): HUE98_RS01845 (WP_241422191.1, 1226 aa)
- RpoD, DNA-directed RNA polymerase, sigma subunit (sigma70/sigma32) (COG0568): HUE98_RS13270 (WP_241421105.1, 364 aa)
- RpoE, DNA-directed RNA polymerase specialized sigma subunit, sigma24 family (COG1595): HUE98_RS02490 (WP_318036516.1, 170 aa), HUE98_RS03205 (WP_241422447.1, 187 aa), HUE98_RS03430 (WP_241422486.1, 182 aa), HUE98_RS03480 (WP_241422494.1, 163 aa), HUE98_RS04400 (WP_241423498.1, 168 aa), HUE98_RS08355 (WP_318036551.1, 146 aa), HUE98_RS08385 (WP_241423381.1, 58 aa), HUE98_RS09325 (WP_241420390.1, 177 aa), HUE98_RS12850 (WP_241421029.1, 190 aa), HUE98_RS13625 (WP_241421169.1, 182 aa), HUE98_RS14240 (WP_241421282.1, 167 aa), HUE98_RS14245 (WP_241421283.1, 261 aa), HUE98_RS15300 (WP_241421466.1, 216 aa), HUE98_RS15880 (WP_241421570.1, 190 aa), HUE98_RS15935 (WP_241421581.1, 173 aa)
- RpoZ, DNA-directed RNA polymerase, subunit K/omega (COG1758): HUE98_RS12165 (WP_241423551.1, 68 aa)
- FliA, DNA-directed RNA polymerase specialized sigma subunit (COG1191): HUE98_RS06440 (WP_241423027.1, 243 aa), HUE98_RS10955 (WP_241420688.1, 181 aa)
Not found in this genome: RpoE (COG3343), RpoEps (COG5503), RpoF (COG1460), RpoN (COG1508), RPB5 (COG2012), RPB7 (COG1095), RPB9 (COG1594), RPB11 (COG1761), RPC10 (COG1996)
